Organism: Malus domestica
Source: MapMan bin assignment (PLAZA 5.0)

Component (3):
MD00G1025500 MD00G1108000 MD10G1173400

Component (2):
MD06G1038400, MD16G1270500

MapMan bin: RNA biosynthesis > RNA polymerase II-dependent transcription > transcription elongation > SPT6-IWS1 transcription elongation complex
Identifier: 15.3.5.4
Parent bin: RNA biosynthesis > RNA polymerase II-dependent transcription > transcription elongation
Child terms with annotated genes: RNA biosynthesis > RNA polymerase II-dependent transcription > transcription elongation > SPT6-IWS1 transcription elongation complex > component SPT6 (3); RNA biosynthesis > RNA polymerase II-dependent transcription > transcription elongation > SPT6-IWS1 transcription elongation complex > component IWS1 (2)
